# Coenzyme metabolism > FMN/FAD biosynthesis > riboflavin kinase

Organism: Beta vulgaris subsp. vulgaris
Source: MapMan bin assignment (MapMan store resource 534)

Genes assigned to this bin (1):
- bv8_181640_agnq

Identifier: 7.10.9
Parent bin: Coenzyme metabolism > FMN/FAD biosynthesis
